Tetrahydrofolylpolyglutamate biosynthesis in Ramazzottius varieornatus

Class: Cofactor biosynthesis. Proteins placed by automatic annotation (unreviewed entries).

Member: tetrahydrofolate synthase (EC 6.3.2.17). Genes: RvY_11333-1 (RvY_11333, A0A1D1VNI3)
  (6S)-5,6,7,8-tetrahydrofolyl-(gamma-L-Glu)(n) + L-glutamate + ATP = (6S)-5,6,7,8-tetrahydrofolyl-(gamma-L-Glu)(n+1) + ADP + phosphate + H(+) [RHEA:10580]
